# RNA biosynthesis > RNA polymerase II-dependent transcription > transcription elongation > regulatory protein (MINIYO)

Organism: Marchantia polymorpha
Source: MapMan bin assignment (MapMan store resource 538)

Genes assigned to this bin (1):
- mapoly0006s0149

Identifier: 15.3.5.5
Parent bin: RNA biosynthesis > RNA polymerase II-dependent transcription > transcription elongation
